Pavir.7NG148900 targets (part 2 of 14)
Panicum virgatum, PlantRegMap

Genes with the motif in their promoter, continued:
Pavir.6KG091100, Pavir.4NG152500, Pavir.J572500, Pavir.9NG543400, Pavir.9KG243700, Pavir.9KG584000, Pavir.3KG503200, Pavir.8KG297500, Pavir.9NG286500, Pavir.9KG418000, Pavir.1NG341800, Pavir.5KG055400, Pavir.3NG234100, Pavir.6KG251000, Pavir.9KG032100, Pavir.8KG225500, Pavir.1KG008700, Pavir.2NG109400, Pavir.9KG148200, Pavir.J233800, Pavir.2KG509200, Pavir.5KG567900, Pavir.4KG165800, Pavir.5KG732900, Pavir.8NG354600,
Pavir.5KG236400, Pavir.4KG377000, Pavir.9KG268200, Pavir.5KG342300, Pavir.4KG402100, Pavir.3KG263400, Pavir.8NG023300, Pavir.4NG284400, Pavir.J087400, Pavir.2NG174700, Pavir.5KG208600, Pavir.4NG167300, Pavir.4KG127600, Pavir.8KG367100, Pavir.6NG286400, Pavir.J129600, Pavir.1KG260200, Pavir.1KG022000, Pavir.4KG107600, Pavir.9NG016300, Pavir.J156500, Pavir.3NG276700, Pavir.7KG050900, Pavir.4KG367600, Pavir.3KG215900,
Pavir.1NG372100, Pavir.2NG546700, Pavir.3KG424300, Pavir.8NG120900, Pavir.J087800, Pavir.1KG062000, Pavir.7KG005400, Pavir.2KG243300, Pavir.9KG429200, Pavir.J674100, Pavir.2KG330200, Pavir.7KG252200, Pavir.6KG380000, Pavir.7NG363500, Pavir.1NG395200, Pavir.5NG080400, Pavir.8KG205800, Pavir.8NG112600, Pavir.J682800, Pavir.9KG149800, Pavir.7KG296700, Pavir.9NG662900, Pavir.5KG594200, Pavir.7KG224100, Pavir.2KG536100,
Pavir.5KG548600, Pavir.8NG257100, Pavir.6KG015900, Pavir.4NG013800, Pavir.4KG118200, Pavir.5KG390800, Pavir.2NG583000, Pavir.2KG286400, Pavir.5KG657400, Pavir.3NG074300, Pavir.2KG289600, Pavir.9NG122300, Pavir.9NG694900, Pavir.J562400, Pavir.3NG035200, Pavir.2KG494400, Pavir.1NG080800, Pavir.3KG470000, Pavir.3KG401500, Pavir.2KG128900, Pavir.2NG033700, Pavir.3KG448400, Pavir.J470300, Pavir.3NG062500, Pavir.1NG405300,
Pavir.5KG746700, Pavir.7NG429100, Pavir.2NG102200, Pavir.5KG521800, Pavir.J496800, Pavir.9NG463300, Pavir.J674500, Pavir.3NG316700, Pavir.8KG264100, Pavir.J508700, Pavir.5NG555500, Pavir.6KG019800, Pavir.J779100, Pavir.7KG128600, Pavir.9NG372000, Pavir.3KG331300, Pavir.9NG827500, Pavir.3KG090900, Pavir.9NG102300, Pavir.4KG192500, Pavir.2NG232000, Pavir.5KG400000, Pavir.J520400, Pavir.1KG508200, Pavir.1NG342900,
Pavir.1KG377700, Pavir.5NG271000, Pavir.9NG632200, Pavir.5NG334000, Pavir.5KG625700, Pavir.5NG540100, Pavir.2NG054900, Pavir.5NG351600, Pavir.1KG208200, Pavir.5KG763400, Pavir.5NG201000, Pavir.6NG300800, Pavir.2KG313700, Pavir.9NG527300, Pavir.2KG136000, Pavir.3KG492400, Pavir.3NG138900, Pavir.2KG140600, Pavir.5KG534900, Pavir.6KG057500, Pavir.4NG129000, Pavir.J538900, Pavir.8KG299400, Pavir.1NG283900, Pavir.5NG065400,
Pavir.2KG293400, Pavir.4NG325000, Pavir.5NG453900, Pavir.5NG441100, Pavir.9NG775100, Pavir.5NG285300, Pavir.5NG367100, Pavir.3KG532900, Pavir.9NG320900, Pavir.1KG428300, Pavir.6KG161500, Pavir.9NG647500, Pavir.3KG554500, Pavir.5NG456900, Pavir.J102100, Pavir.1NG436900, Pavir.9NG328800, Pavir.4NG321500, Pavir.6NG362000, Pavir.4NG099400, Pavir.1KG557600, Pavir.6KG233200, Pavir.3KG179200, Pavir.5NG005100, Pavir.7NG065700,
Pavir.J267600, Pavir.J410400, Pavir.7KG292400, Pavir.1KG223800, Pavir.6NG011000, Pavir.2NG458700, Pavir.1KG142300, Pavir.7NG124100, Pavir.J384700, Pavir.7KG275500, Pavir.8KG334100, Pavir.9KG281700, Pavir.2NG306600, Pavir.9NG085600, Pavir.2KG246200, Pavir.3NG282700, Pavir.6NG257800, Pavir.7NG312200, Pavir.1NG340300, Pavir.2NG191900, Pavir.9NG808800, Pavir.7NG163100, Pavir.4KG183800, Pavir.4NG151800, Pavir.2KG020400,
Pavir.9NG554700, Pavir.5KG517900, Pavir.J063100, Pavir.7KG280100, Pavir.9NG302300, Pavir.6NG117600, Pavir.2KG180500, Pavir.3KG201000, Pavir.J316300, Pavir.1KG313500, Pavir.6NG265400, Pavir.8NG165000, Pavir.4NG316100, Pavir.3KG483000, Pavir.1NG501500, Pavir.5NG030300, Pavir.6KG360400, Pavir.9NG740000, Pavir.1KG050300, Pavir.1KG012100, Pavir.8KG194700, Pavir.9KG457800, Pavir.9NG652900, Pavir.2NG221300, Pavir.6NG103600,
Pavir.2NG228400, Pavir.6KG160900, Pavir.6NG323200, Pavir.9NG327300, Pavir.4KG062600, Pavir.6NG239400, Pavir.5NG368800, Pavir.7NG271800, Pavir.3KG478400, Pavir.1KG371300, Pavir.8KG092000, Pavir.5KG600700, Pavir.5NG099800, Pavir.3KG494200, Pavir.2NG080600, Pavir.3KG256700, Pavir.4KG313200, Pavir.6KG417100, Pavir.7KG319700, Pavir.4KG093400, Pavir.2NG042000, Pavir.1NG513800, Pavir.3KG220100, Pavir.5KG696200, Pavir.2NG179100,
Pavir.8NG143900, Pavir.9KG149000, Pavir.4NG146100, Pavir.J404000, Pavir.2NG448100, Pavir.7KG207500, Pavir.8NG066200, Pavir.J409900, Pavir.4NG305100, Pavir.5KG633300, Pavir.9KG540900, Pavir.7NG245100, Pavir.5NG204800, Pavir.4KG200500, Pavir.9NG804600, Pavir.1KG340800, Pavir.3KG062600, Pavir.3NG188600, Pavir.3KG481900, Pavir.9KG341300, Pavir.8NG071400, Pavir.5KG740000, Pavir.1KG168100, Pavir.6KG089000, Pavir.5KG527600,
Pavir.1KG197600, Pavir.J775300, Pavir.5NG293600, Pavir.9NG690400, Pavir.1NG528400, Pavir.1KG173700, Pavir.7KG425600, Pavir.4KG407800, Pavir.6NG042800, Pavir.7NG162800, Pavir.4KG220700, Pavir.2KG457600, Pavir.6NG314100, Pavir.J027900, Pavir.4KG033300, Pavir.9NG565500, Pavir.1NG058100, Pavir.7NG349200, Pavir.3NG110400, Pavir.1KG432900, Pavir.4NG279800, Pavir.8NG115800, Pavir.9NG594900, Pavir.5KG260100, Pavir.2KG185300,
Pavir.9NG266200, Pavir.5NG024500, Pavir.J416900, Pavir.4NG221500, Pavir.2KG417000, Pavir.1NG437000, Pavir.7NG238400, Pavir.2KG579000, Pavir.J671500, Pavir.7KG074200, Pavir.1KG544100, Pavir.2KG200300, Pavir.J188400, Pavir.9KG181100, Pavir.2NG543700, Pavir.9KG327300, Pavir.3NG187500, Pavir.7NG346000, Pavir.3NG028600, Pavir.J761100, Pavir.2KG569100, Pavir.3KG093400, Pavir.9NG199700, Pavir.J087300, Pavir.5NG075500,
Pavir.3KG197800, Pavir.4NG284000, Pavir.1NG412100, Pavir.J629400, Pavir.5NG560700, Pavir.7NG403300, Pavir.4NG331900, Pavir.9KG119100, Pavir.3KG454100, Pavir.2NG254800, Pavir.6NG065100, Pavir.1KG279400, Pavir.3NG108200, Pavir.2NG244100, Pavir.J699200, Pavir.5KG742800, Pavir.2NG488100, Pavir.4KG176400, Pavir.5NG113600, Pavir.7NG267200, Pavir.8NG230300, Pavir.4KG278100, Pavir.1KG458600, Pavir.4NG138700, Pavir.3KG235400,
Pavir.3KG117700, Pavir.1NG265100, Pavir.3KG459500, Pavir.9NG257300, Pavir.9KG439600, Pavir.2KG479400, Pavir.J104600, Pavir.7KG420600, Pavir.5NG147400, Pavir.9KG041300, Pavir.7KG390200, Pavir.9NG576200, Pavir.9NG585900, Pavir.5NG611200, Pavir.6KG090600, Pavir.8KG335100, Pavir.2KG486700, Pavir.2NG528200, Pavir.9KG225900, Pavir.6NG144300, Pavir.5KG614200, Pavir.7NG226800, Pavir.5NG605500, Pavir.5NG508700, Pavir.7NG244700,
Pavir.8NG264700, Pavir.2NG569300, Pavir.1NG324000, Pavir.7KG311500, Pavir.6KG044000, Pavir.5NG649100, Pavir.2NG462700, Pavir.8KG111100, Pavir.1KG111300, Pavir.7KG384700, Pavir.5KG733100, Pavir.4KG014500, Pavir.8KG315600, Pavir.2NG389000, Pavir.6KG232900, Pavir.4NG285900, Pavir.J461400, Pavir.9NG553400, Pavir.3NG252700, Pavir.1NG546400, Pavir.9NG243100, Pavir.7KG153400, Pavir.7KG378000, Pavir.6KG084200, Pavir.2KG180100,
Pavir.5KG066900, Pavir.1NG252500, Pavir.7NG392000, Pavir.2KG421800, Pavir.9NG380400, Pavir.5KG187800, Pavir.9KG463000, Pavir.7NG288800, Pavir.8NG337600, Pavir.2NG077300, Pavir.9KG459200, Pavir.7KG034900, Pavir.J302400, Pavir.5NG067700, Pavir.5NG076800, Pavir.7NG064000, Pavir.5KG623100, Pavir.9NG245400, Pavir.4KG329200, Pavir.6NG268100, Pavir.9KG265100, Pavir.9NG073700, Pavir.3NG263300, Pavir.1KG264100, Pavir.5KG724500,
Pavir.5KG059700, Pavir.5KG203700, Pavir.4NG311900, Pavir.1NG404700, Pavir.6KG290000, Pavir.5NG001300, Pavir.9NG083500, Pavir.2KG491400, Pavir.5NG373600, Pavir.2KG021400, Pavir.8NG311200, Pavir.9NG117600, Pavir.6NG094000, Pavir.7KG326900, Pavir.2NG549200, Pavir.4NG098400, Pavir.8NG092700, Pavir.5KG050600, Pavir.2KG260800, Pavir.1NG143400, Pavir.J595800, Pavir.8NG250400, Pavir.3KG069900, Pavir.2KG278900, Pavir.2KG463200,
Pavir.9KG529300, Pavir.5NG364900, Pavir.9KG202700, Pavir.6NG046700, Pavir.7KG317300, Pavir.5NG417600, Pavir.J258900, Pavir.9KG531800, Pavir.5NG148600, Pavir.2KG239100, Pavir.7NG004100, Pavir.9KG370300, Pavir.2KG296600, Pavir.J365100, Pavir.4KG017300, Pavir.5KG682300, Pavir.7KG366800, Pavir.9NG616900, Pavir.9NG724400, Pavir.1KG022200, Pavir.7NG445300, Pavir.6NG029500, Pavir.9KG359500, Pavir.2KG173200, Pavir.1KG519300,
Pavir.9NG800800, Pavir.9NG186700, Pavir.5NG383100, Pavir.9NG601100, Pavir.9KG240200, Pavir.2NG099500, Pavir.2NG208800, Pavir.3NG289200, Pavir.3KG366000, Pavir.1KG034300, Pavir.1NG247500, Pavir.5KG737500, Pavir.5NG605100, Pavir.2NG504100, Pavir.2KG108100, Pavir.J686600, Pavir.9NG136000, Pavir.J567800, Pavir.2KG282300, Pavir.8KG380100, Pavir.6NG184800, Pavir.5NG201400, Pavir.2KG544700, Pavir.9KG230400, Pavir.4NG157900,
Pavir.8NG021700, Pavir.9NG672200, Pavir.1KG530200, Pavir.J388000, Pavir.4NG121400, Pavir.9KG608500, Pavir.4NG269800, Pavir.5NG091200, Pavir.5KG409400, Pavir.3NG201300, Pavir.J023300, Pavir.2NG118300, Pavir.5NG226400, Pavir.5NG437400, Pavir.1NG441400, Pavir.7NG064100, Pavir.2KG126000, Pavir.6NG061500, Pavir.5KG309900, Pavir.7NG226900, Pavir.4NG049300, Pavir.8KG015500, Pavir.8KG399700, Pavir.1NG018600, Pavir.2NG562600,
Pavir.2NG559100, Pavir.J266400, Pavir.3KG556300, Pavir.5NG390600, Pavir.J546400, Pavir.9NG364400, Pavir.4KG077900, Pavir.2NG155800, Pavir.3KG403600, Pavir.6KG409900, Pavir.1KG093700, Pavir.7NG306600, Pavir.2NG051700, Pavir.9NG629200, Pavir.9KG392500, Pavir.1KG293800, Pavir.7NG229900, Pavir.4KG093300, Pavir.J766800, Pavir.9KG529800, Pavir.5KG499500, Pavir.9KG091700, Pavir.4KG058300, Pavir.9NG834800, Pavir.8NG098500,
Pavir.J453900, Pavir.2KG587500, Pavir.1NG522500, Pavir.J444500, Pavir.5KG047000, Pavir.3NG129000, Pavir.J685300, Pavir.2NG223100, Pavir.5NG279400, Pavir.5KG071500, Pavir.2NG143400, Pavir.1NG549200, Pavir.2KG413200, Pavir.8KG300600, Pavir.2NG175500, Pavir.3KG348600, Pavir.3KG313900, Pavir.9NG574400, Pavir.2KG134600, Pavir.3KG316100, Pavir.7KG404700, Pavir.3KG343300, Pavir.3NG288600, Pavir.7KG077200, Pavir.7KG419200,
Pavir.8NG298000, Pavir.3NG031700, Pavir.6KG338300, Pavir.1KG089400, Pavir.2NG201800, Pavir.J610500, Pavir.7KG333500, Pavir.2NG545800, Pavir.5KG682400, Pavir.4NG236200, Pavir.5NG512000, Pavir.2KG471200, Pavir.J175700, Pavir.5NG155300, Pavir.1KG055000, Pavir.8KG363400, Pavir.9KG116000, Pavir.9NG580300, Pavir.5NG432500, Pavir.5NG451700, Pavir.8KG241300, Pavir.2NG182500, Pavir.5NG102700, Pavir.2KG530600, Pavir.1KG058900,
Pavir.J203900, Pavir.8NG331100, Pavir.2KG296900, Pavir.4KG151000, Pavir.2KG401200, Pavir.5KG499900, Pavir.5KG188300, Pavir.4KG118800, Pavir.1NG480800, Pavir.3NG041000, Pavir.5NG110000, Pavir.6NG231100, Pavir.5NG377800, Pavir.J703900, Pavir.7NG430200, Pavir.1NG046400, Pavir.5KG286100, Pavir.5NG446100, Pavir.8NG277400, Pavir.9KG122900, Pavir.4NG073300, Pavir.9NG332600, Pavir.3KG021100, Pavir.6KG084000, Pavir.5NG021200,
Pavir.8NG232500, Pavir.J740500, Pavir.4NG135400, Pavir.7KG156600, Pavir.4NG182400, Pavir.7NG272500, Pavir.1KG159000, Pavir.9NG409100, Pavir.1NG552300, Pavir.5KG636600, Pavir.6KG143100, Pavir.9KG385000, Pavir.2KG234600, Pavir.9NG304700, Pavir.J313700, Pavir.9KG215200, Pavir.1KG105300, Pavir.5KG017900, Pavir.5NG637700, Pavir.9NG341100, Pavir.8NG259600, Pavir.9NG589800, Pavir.J252200, Pavir.3NG284500, Pavir.2NG240100,
Pavir.3KG507800, Pavir.J602900, Pavir.8KG169400, Pavir.2NG325000, Pavir.5KG584700, Pavir.9NG505000, Pavir.9KG302500, Pavir.3NG060800, Pavir.1KG515500, Pavir.2KG245900, Pavir.2NG542800, Pavir.2KG348700, Pavir.1NG416600, Pavir.4KG053400, Pavir.9NG363400, Pavir.3KG432700, Pavir.1KG005100, Pavir.5KG276100, Pavir.5NG605000, Pavir.4NG032100, Pavir.1KG437100, Pavir.9NG513200, Pavir.1KG218600, Pavir.5NG535800, Pavir.9KG542000,
Pavir.1NG235400, Pavir.J043600, Pavir.9KG151400, Pavir.5KG430700, Pavir.7KG388700, Pavir.8KG100300, Pavir.8NG177700, Pavir.4KG179200, Pavir.8KG172700, Pavir.6KG113500, Pavir.4KG077100, Pavir.3NG288300, Pavir.J145200, Pavir.2NG517200, Pavir.7KG070200, Pavir.9KG046300, Pavir.5KG014600, Pavir.1KG334700, Pavir.5KG690600, Pavir.5NG184100, Pavir.8NG260900, Pavir.2NG595500, Pavir.4NG087900, Pavir.J041300, Pavir.1NG222000,
Pavir.4NG079000, Pavir.7NG401400, Pavir.6KG187400, Pavir.4NG139500, Pavir.9NG074800, Pavir.3NG244400, Pavir.4NG094000, Pavir.2NG250200, Pavir.3KG101100, Pavir.2KG493300, Pavir.8KG269900, Pavir.6KG212000, Pavir.6KG029400, Pavir.9NG386200, Pavir.4NG024600, Pavir.9NG229900, Pavir.7NG361700, Pavir.9NG156000, Pavir.3KG081800, Pavir.9KG075100, Pavir.7NG331100, Pavir.4NG242800, Pavir.J063600, Pavir.3KG077000, Pavir.9NG221900,
Pavir.5NG124100, Pavir.J202100, Pavir.9NG276500, Pavir.4NG036900, Pavir.1KG425800, Pavir.8KG082500, Pavir.2NG450300, Pavir.1KG430700, Pavir.J078300, Pavir.3NG275100, Pavir.9NG382900, Pavir.7KG245700, Pavir.4KG134100, Pavir.9NG676500, Pavir.J510600, Pavir.9NG809500, Pavir.5KG180700, Pavir.7KG026500, Pavir.6NG360300, Pavir.8NG181800, Pavir.4KG325000, Pavir.2NG396200, Pavir.8NG244500, Pavir.3KG155700, Pavir.3NG071300,
Pavir.5KG722700, Pavir.2NG422900, Pavir.2KG214700, Pavir.7NG332600, Pavir.J700600, Pavir.1KG230700, Pavir.6KG323300, Pavir.5KG497500, Pavir.9NG390600, Pavir.2NG512000, Pavir.9NG078900, Pavir.9KG172900, Pavir.2KG152400, Pavir.5KG157200, Pavir.6NG233800, Pavir.2KG122400, Pavir.9KG291500, Pavir.6NG121500, Pavir.7NG008800, Pavir.4NG194300, Pavir.9NG161900, Pavir.J435000, Pavir.7NG003700, Pavir.6NG210200, Pavir.2KG045800,
Pavir.8KG156800, Pavir.2KG489600, Pavir.1KG524700, Pavir.3NG002000, Pavir.5KG465300, Pavir.1KG040200, Pavir.7NG165600, Pavir.9KG101700, Pavir.7NG143600, Pavir.1NG086300, Pavir.8NG009100, Pavir.4KG381900, Pavir.9NG714300, Pavir.5NG514500, Pavir.5KG572000, Pavir.5NG039000, Pavir.2NG125800, Pavir.8NG019100, Pavir.5KG458100, Pavir.1KG541500, Pavir.9KG397800, Pavir.5NG526400, Pavir.6KG002500, Pavir.9NG401100, Pavir.5NG565800,
Pavir.7KG385100, Pavir.6NG150100, Pavir.5KG010900, Pavir.7KG149700, Pavir.5KG763000, Pavir.8NG336800, Pavir.3NG235600, Pavir.7KG049000, Pavir.9KG499800, Pavir.9KG011300, Pavir.1KG267500, Pavir.9NG566500, Pavir.J586300, Pavir.2NG139200, Pavir.J149900, Pavir.3NG093900, Pavir.9NG306700, Pavir.6NG055300, Pavir.4KG384600, Pavir.4KG098700, Pavir.4KG343600, Pavir.4NG330800, Pavir.1NG393400, Pavir.4KG357600, Pavir.6NG324500,
Pavir.7KG345600, Pavir.7KG425000, Pavir.8KG167700, Pavir.5KG027600, Pavir.1NG126000, Pavir.7NG396200, Pavir.5KG714500, Pavir.2NG442400, Pavir.5KG103700, Pavir.5NG019300, Pavir.2KG505300, Pavir.1KG554000, Pavir.2KG005000, Pavir.5KG011400, Pavir.J461700, Pavir.4KG172600, Pavir.4NG163100, Pavir.7KG360200, Pavir.2KG102600, Pavir.2NG378500, Pavir.6KG043500, Pavir.9NG181500, Pavir.8KG103200, Pavir.9NG728200, Pavir.9NG032600,
Pavir.5NG560800, Pavir.1NG460000, Pavir.9NG000600, Pavir.2NG535900, Pavir.1NG261100, Pavir.5KG669800, Pavir.6KG341100, Pavir.8NG337800, Pavir.3KG114100, Pavir.5KG294700, Pavir.J344900, Pavir.3KG189300, Pavir.5NG598300, Pavir.5KG506700, Pavir.5KG351000, Pavir.5NG320600, Pavir.5KG481200, Pavir.2KG023200, Pavir.9KG341400, Pavir.9KG540400, Pavir.3KG436800, Pavir.4KG395600, Pavir.5NG030200, Pavir.5KG289800, Pavir.2NG583700,
Pavir.J408400, Pavir.6KG313100, Pavir.1NG255100, Pavir.7KG340900, Pavir.3KG526200, Pavir.J695900, Pavir.3KG350700, Pavir.5KG274600, Pavir.3KG400500, Pavir.3KG357000, Pavir.8NG275800, Pavir.8KG154100, Pavir.9NG423500, Pavir.2KG380900, Pavir.5KG751400, Pavir.3KG324500, Pavir.5KG096600, Pavir.9NG447000, Pavir.2KG307700, Pavir.5KG430800, Pavir.8KG042600, Pavir.9NG380900, Pavir.7NG371200, Pavir.J675700, Pavir.9NG776700,
Pavir.J272600, Pavir.5KG480500, Pavir.6KG210500, Pavir.2KG437000, Pavir.1KG353100, Pavir.5KG760200, Pavir.4NG026000, Pavir.7NG337600, Pavir.6NG104500, Pavir.9NG051300, Pavir.3KG157000, Pavir.5NG145300, Pavir.3KG254400, Pavir.9KG411800, Pavir.2KG007500, Pavir.5NG271600, Pavir.7NG332100, Pavir.2KG262500, Pavir.9KG521800, Pavir.J387900, Pavir.9KG587000, Pavir.J185600, Pavir.J514500, Pavir.2KG154200, Pavir.1NG005800,
Pavir.2KG102300, Pavir.1NG351700, Pavir.9NG822600, Pavir.8NG120400, Pavir.9KG225300, Pavir.1KG359300, Pavir.9NG111500, Pavir.1KG340000, Pavir.4NG104800, Pavir.9KG176400, Pavir.6KG131200, Pavir.8KG238900, Pavir.7KG172500, Pavir.7NG211800, Pavir.1KG177500, Pavir.1NG433600, Pavir.8NG280000, Pavir.9KG356000, Pavir.4KG183700, Pavir.J549800, Pavir.1NG419500, Pavir.1KG304300, Pavir.1KG335100, Pavir.7NG205500, Pavir.1NG449600,
Pavir.6NG339700, Pavir.4KG357300, Pavir.5KG561900, Pavir.3KG260200, Pavir.8NG101100, Pavir.5NG495300, Pavir.1KG308700, Pavir.6KG104000, Pavir.2NG324800, Pavir.4NG251100, Pavir.7KG136100, Pavir.2NG492200, Pavir.3KG567800, Pavir.2NG547900, Pavir.6KG093600, Pavir.6NG021600, Pavir.5KG027500, Pavir.4KG293300, Pavir.4NG163500, Pavir.7NG350000, Pavir.6KG311200, Pavir.5KG604800, Pavir.9KG024800, Pavir.5NG071300, Pavir.9NG683400,
Pavir.7KG317100, Pavir.1NG240100, Pavir.9NG214800, Pavir.5NG439100, Pavir.1NG075400, Pavir.8KG073100, Pavir.2NG135500, Pavir.9KG014400, Pavir.6NG158500, Pavir.1KG027600, Pavir.9NG401300, Pavir.5KG463200, Pavir.9KG143700, Pavir.5KG422100, Pavir.7KG065300, Pavir.8KG131100, Pavir.J492100, Pavir.3NG294400, Pavir.5KG253000, Pavir.1NG523000, Pavir.7NG331900, Pavir.9KG291000, Pavir.9NG738800, Pavir.9NG185400, Pavir.7NG019000,
Pavir.5KG048100, Pavir.9NG349900, Pavir.1KG505000, Pavir.5NG201500, Pavir.9NG128300, Pavir.4NG288700, Pavir.5NG036600, Pavir.9NG200300, Pavir.5KG196600, Pavir.3KG126600, Pavir.8NG318200, Pavir.2KG570200, Pavir.3NG263700, Pavir.9NG804900, Pavir.9KG356700, Pavir.4KG313000, Pavir.9NG172600, Pavir.6NG096200, Pavir.7KG234400, Pavir.9NG742000, Pavir.9KG062500, Pavir.5KG202400, Pavir.1NG322800, Pavir.J724200, Pavir.1NG460800,
Pavir.7KG279400, Pavir.4NG327600, Pavir.8NG285300, Pavir.7NG142700, Pavir.5NG581500, Pavir.2KG109200, Pavir.4NG240400, Pavir.4KG379200, Pavir.6NG349100, Pavir.6NG038600, Pavir.7NG118000, Pavir.4KG041300, Pavir.8KG250200, Pavir.1NG451300, Pavir.5KG781200, Pavir.1KG550500, Pavir.1NG373400, Pavir.6KG164900, Pavir.9KG643300, Pavir.6KG082800, Pavir.2KG097000, Pavir.5NG451500, Pavir.7KG259500, Pavir.3NG054500, Pavir.7KG424500,
Pavir.5KG655800, Pavir.9NG027900, Pavir.4NG316900, Pavir.6KG030400, Pavir.9KG219200, Pavir.2KG439500, Pavir.6KG327900, Pavir.4NG098600, Pavir.J117000, Pavir.3KG363000, Pavir.6KG388100, Pavir.6NG109700, Pavir.5NG120300, Pavir.7KG325200, Pavir.8KG156200, Pavir.9NG096500, Pavir.9NG235400, Pavir.1KG138700, Pavir.8NG022500, Pavir.J785200, Pavir.1KG254500, Pavir.6NG316100, Pavir.2NG304400, Pavir.6KG162900, Pavir.6NG325600,
Pavir.1KG282800, Pavir.9NG818500, Pavir.2KG127800, Pavir.1NG513700, Pavir.7NG131000, Pavir.8NG089900, Pavir.1KG098300, Pavir.5KG209400, Pavir.4NG238200, Pavir.5KG183300, Pavir.5KG038700, Pavir.1NG558900, Pavir.1NG352600, Pavir.6KG303000, Pavir.9NG441500, Pavir.9NG263200, Pavir.7KG048900, Pavir.2NG044700, Pavir.9NG370500, Pavir.3KG281900, Pavir.2NG568800, Pavir.9KG244400, Pavir.2NG089800, Pavir.5NG522700, Pavir.6KG003400,
Pavir.J699000, Pavir.7NG202800, Pavir.1KG312500, Pavir.5NG492100, Pavir.4KG330300, Pavir.1NG265000, Pavir.9KG458500, Pavir.9KG607000, Pavir.3KG001000, Pavir.6NG223200, Pavir.5NG388600, Pavir.5KG601400, Pavir.7NG300800, Pavir.9KG260000, Pavir.5NG145400, Pavir.9KG159100, Pavir.7KG428900, Pavir.6KG020800, Pavir.1NG515300, Pavir.5KG090500, Pavir.7KG035100, Pavir.6KG341200, Pavir.5NG637500, Pavir.3NG314500, Pavir.8KG397000,
Pavir.5NG079500, Pavir.9NG696300, Pavir.J127000, Pavir.5NG621200, Pavir.9KG507900, Pavir.7NG054200, Pavir.5KG205100, Pavir.1NG303800, Pavir.6NG275400, Pavir.9KG053200, Pavir.9NG186500, Pavir.6KG142900, Pavir.1NG374500, Pavir.5KG067000, Pavir.9NG316400, Pavir.2NG490400, Pavir.2NG034500, Pavir.J141600, Pavir.7NG033900, Pavir.2KG531300, Pavir.9NG695200, Pavir.5KG498300, Pavir.4NG261800, Pavir.1NG509500, Pavir.7KG288800,
Pavir.5NG607300, Pavir.7KG001300, Pavir.4KG038700, Pavir.4NG057600, Pavir.2KG563100, Pavir.9NG779800, Pavir.2KG337100, Pavir.2KG488300, Pavir.4KG255600, Pavir.2KG347100, Pavir.5NG016600, Pavir.4KG152600, Pavir.J530000, Pavir.9KG272800, Pavir.3NG078100, Pavir.6NG334100, Pavir.9NG532100, Pavir.6NG287300, Pavir.8NG132800, Pavir.7KG100100, Pavir.7KG310900, Pavir.6KG154500, Pavir.3KG543500, Pavir.6KG233700, Pavir.5NG246200,
Pavir.8KG239600, Pavir.9KG540500, Pavir.3NG204700, Pavir.7NG066100, Pavir.2NG526000, Pavir.3KG083600, Pavir.5KG517700, Pavir.J344000, Pavir.7KG106700, Pavir.9NG733700, Pavir.4KG044000, Pavir.9NG075900, Pavir.6KG314100, Pavir.9KG302000, Pavir.6NG066700, Pavir.1NG179000, Pavir.J056800, Pavir.J277700, Pavir.5NG379000, Pavir.2KG421600, Pavir.5KG290600, Pavir.5KG224600, Pavir.3NG229700, Pavir.2NG318100, Pavir.5KG341900,
Pavir.4NG186200, Pavir.9KG017600, Pavir.5NG599000, Pavir.J462200, Pavir.7KG394500, Pavir.3NG224800, Pavir.8KG236300, Pavir.3NG114700, Pavir.9NG555200, Pavir.2NG405800, Pavir.9KG408800, Pavir.6NG367400, Pavir.9NG825100, Pavir.2KG208000, Pavir.9KG172600, Pavir.1KG090200, Pavir.J119800, Pavir.9KG173700, Pavir.1NG051000, Pavir.2KG349000, Pavir.5KG706000, Pavir.3NG093800, Pavir.6NG372000, Pavir.2NG504900, Pavir.7NG240000,
Pavir.4KG202300, Pavir.3KG525700, Pavir.5NG338200, Pavir.1NG090500, Pavir.6KG188300, Pavir.3KG109600, Pavir.J267000, Pavir.6KG277900, Pavir.J562300, Pavir.J202900, Pavir.3KG461800, Pavir.7NG195500, Pavir.6NG356000, Pavir.2KG441900, Pavir.1NG497900, Pavir.9KG537200, Pavir.7NG210800, Pavir.7KG025900, Pavir.3KG308900, Pavir.9NG752600, Pavir.1NG144000, Pavir.9NG011900, Pavir.6KG039500, Pavir.8KG288000, Pavir.7KG162500,
Pavir.1KG032000, Pavir.4KG218000, Pavir.1KG553800, Pavir.3KG529500, Pavir.7NG141700, Pavir.J334800, Pavir.4NG296100, Pavir.4NG138500, Pavir.1KG548200, Pavir.1KG466500, Pavir.5NG089700, Pavir.3KG367800, Pavir.9NG370000, Pavir.2NG003700, Pavir.8NG248500, Pavir.8KG310500, Pavir.J481000, Pavir.J424900, Pavir.7NG013700, Pavir.5KG536100, Pavir.6NG306400, Pavir.3NG229900, Pavir.9KG589100, Pavir.8KG098100, Pavir.2NG165300,
Pavir.6KG229600, Pavir.5KG361700, Pavir.3NG258700, Pavir.5NG220200, Pavir.4NG212500, Pavir.9NG744000, Pavir.6NG139000, Pavir.9NG387000, Pavir.5NG590600, Pavir.2NG510200, Pavir.4KG201700, Pavir.3KG528000, Pavir.3KG452100, Pavir.9KG539900, Pavir.3NG160900, Pavir.5KG556900, Pavir.2NG378400, Pavir.9NG587800, Pavir.5KG326000, Pavir.3NG081800, Pavir.1NG045100, Pavir.8NG319900, Pavir.4NG137200, Pavir.9NG208500, Pavir.5KG282100,
Pavir.5NG309600, Pavir.8NG303600, Pavir.2KG360800, Pavir.9NG168700, Pavir.2NG289100, Pavir.3KG337500, Pavir.5KG061900, Pavir.9NG225800, Pavir.6KG178600, Pavir.3KG562500, Pavir.2KG566100, Pavir.5NG056100, Pavir.5KG253500, Pavir.2NG432800, Pavir.5NG409900, Pavir.9KG604400, Pavir.2KG055100, Pavir.3NG217000, Pavir.J083600, Pavir.2KG153800, Pavir.6KG153200, Pavir.5NG070000, Pavir.5NG413300, Pavir.5NG507000, Pavir.3KG154900,
Pavir.9NG760700, Pavir.2KG141300, Pavir.3NG036400, Pavir.6NG310300, Pavir.5NG261300, Pavir.4KG028100, Pavir.9NG765300, Pavir.1KG067800, Pavir.4KG011700, Pavir.2NG123600, Pavir.3KG458500, Pavir.2KG071900, Pavir.9KG506500, Pavir.9NG453100, Pavir.6KG210000, Pavir.8KG271300, Pavir.J533100, Pavir.3KG115800, Pavir.7NG330300, Pavir.6NG187700, Pavir.J367900, Pavir.9NG782400, Pavir.4NG227200, Pavir.5KG779400, Pavir.6NG311100,
Pavir.6NG016700, Pavir.9NG416000, Pavir.9NG448200, Pavir.3KG383700, Pavir.2KG372800, Pavir.4NG007000, Pavir.5NG135700, Pavir.6NG330000, Pavir.7KG127100, Pavir.1KG458500, Pavir.1KG395400, Pavir.4NG272800, Pavir.8NG097300, Pavir.2KG009700, Pavir.4NG254000, Pavir.6KG213600, Pavir.4KG367000, Pavir.4KG268100, Pavir.3NG116300, Pavir.2KG136600, Pavir.5NG425900, Pavir.1NG345900, Pavir.3NG257900, Pavir.5KG084700, Pavir.2KG263200,
Pavir.2KG565000, Pavir.9NG317200, Pavir.9NG783700, Pavir.2NG609800, Pavir.J076700, Pavir.2NG519200, Pavir.9NG219000, Pavir.8NG145900, Pavir.9KG088300, Pavir.5KG695100, Pavir.J037100, Pavir.6KG140000, Pavir.2NG234800, Pavir.5KG241200, Pavir.1KG066600, Pavir.1KG354600, Pavir.5NG543000, Pavir.6KG012100, Pavir.6KG253800, Pavir.8NG324200, Pavir.9NG827800, Pavir.4KG138900, Pavir.7KG316700, Pavir.J585800, Pavir.2KG512000,
Pavir.2NG599100, Pavir.5KG394200, Pavir.1NG076100, Pavir.2KG065600, Pavir.J428700, Pavir.4KG067600, Pavir.2NG298100, Pavir.4KG144100, Pavir.9KG431900, Pavir.6NG256500, Pavir.2KG260200, Pavir.9KG070100, Pavir.8NG166700, Pavir.4KG133300, Pavir.7KG034400, Pavir.5NG022800, Pavir.9KG017200, Pavir.9NG377700, Pavir.4NG037200, Pavir.9KG312000, Pavir.3KG093300, Pavir.3KG172500, Pavir.9KG403200, Pavir.2KG543400, Pavir.6KG361000,
Pavir.5KG482100, Pavir.J373800, Pavir.1KG398100, Pavir.3KG008300, Pavir.3NG316400, Pavir.7NG263000, Pavir.1KG479400, Pavir.5KG719100, Pavir.2NG184900, Pavir.J075600, Pavir.3KG538500, Pavir.2KG019900, Pavir.2NG448500, Pavir.2NG485700, Pavir.1KG229000, Pavir.4KG018000, Pavir.5NG166200, Pavir.7NG184500, Pavir.3KG449000, Pavir.9NG688300, Pavir.7NG348500, Pavir.2NG031800, Pavir.2NG427500, Pavir.6NG135700, Pavir.2KG580900,
Pavir.3NG300300, Pavir.5NG205800, Pavir.9KG393300, Pavir.2KG415300, Pavir.6NG361000, Pavir.3NG055700, Pavir.2NG634700, Pavir.2NG486700, Pavir.9KG402000, Pavir.4KG293200, Pavir.3KG063900, Pavir.5NG498700, Pavir.2KG134700, Pavir.6KG050400, Pavir.1KG511500, Pavir.2NG508500, Pavir.J651700, Pavir.1NG000700, Pavir.2KG113300, Pavir.2KG249500, Pavir.3NG148900, Pavir.2KG517300, Pavir.3KG099500, Pavir.4NG058700, Pavir.9NG104100,
Pavir.9NG343400, Pavir.4KG249000, Pavir.1KG177600, Pavir.2KG151700, Pavir.9NG028300, Pavir.J470500, Pavir.8KG298200, Pavir.5NG247400, Pavir.4KG173700, Pavir.5KG272800, Pavir.7NG246700, Pavir.3NG272700, Pavir.8NG190300, Pavir.8KG191300, Pavir.2KG029600, Pavir.3NG144000, Pavir.2NG179200, Pavir.3KG384300, Pavir.5KG490700, Pavir.5NG622100, Pavir.2NG488300, Pavir.2NG470100, Pavir.5NG591400, Pavir.7KG284500, Pavir.J552400,
Pavir.1KG525300, Pavir.5NG082900, Pavir.J455800, Pavir.8KG074500, Pavir.9NG546500, Pavir.1NG475200, Pavir.9NG550000, Pavir.4KG223700, Pavir.7NG289200, Pavir.2NG108300, Pavir.2NG246900, Pavir.1KG088500, Pavir.6NG140700, Pavir.3KG355200, Pavir.3KG204600, Pavir.9NG574300, Pavir.7KG355300, Pavir.4KG097500, Pavir.2NG592000, Pavir.5KG480400, Pavir.6NG144200, Pavir.2NG352500, Pavir.8NG307400, Pavir.J744200, Pavir.7NG276500,
Pavir.1KG289600, Pavir.2NG384100, Pavir.2KG103400, Pavir.3KG086900, Pavir.J274900, Pavir.1KG117300, Pavir.8NG075700, Pavir.J333900, Pavir.2NG405100, Pavir.7KG180400, Pavir.6KG207900, Pavir.2KG087800, Pavir.2KG467400, Pavir.3NG047100, Pavir.J351000, Pavir.1KG162500, Pavir.J440600, Pavir.8KG346300, Pavir.8NG308700, Pavir.9KG450500, Pavir.5NG451000, Pavir.1KG221300, Pavir.6NG026100, Pavir.J664100, Pavir.7NG218400,
Pavir.7KG013400, Pavir.6KG409800, Pavir.5KG433100, Pavir.2KG210300, Pavir.1NG451200, Pavir.9NG546000, Pavir.3NG238900, Pavir.4NG003600, Pavir.J435700, Pavir.5NG160900, Pavir.6NG276000, Pavir.6NG236000, Pavir.1NG456500, Pavir.3KG035800, Pavir.3KG527200, Pavir.4KG222900, Pavir.J371100, Pavir.5KG314500, Pavir.2NG405000, Pavir.7NG183200, Pavir.7KG131100, Pavir.2NG176600, Pavir.5NG069200, Pavir.6KG401200, Pavir.2KG576700,
Pavir.5NG226200, Pavir.2KG079900, Pavir.5KG731000, Pavir.8NG048700, Pavir.1NG520800, Pavir.9KG637100, Pavir.3KG389400, Pavir.J540400, Pavir.6NG305700, Pavir.5NG608800, Pavir.7NG082700, Pavir.J394400, Pavir.3NG203600, Pavir.1KG361900, Pavir.8NG054400, Pavir.J413100, Pavir.7NG245500, Pavir.2KG306000, Pavir.8NG106700, Pavir.6KG043300, Pavir.3KG129900, Pavir.4KG207600, Pavir.3NG208300, Pavir.9NG055300, Pavir.3KG334700
